Organism: Danio rerio

Ligands in cell-cell communication lists:
1. wnt1 (Protein Wnt-1): listed by CellChatDB; WNT signalling; secreted signaling; KEGG: mmu04310; PMID 23209147
2. wnt10a (Protein Wnt-10a): listed by CellChatDB; WNT signalling; secreted signaling; KEGG: mmu04310; PMID 23209147
3. wnt10b (Protein Wnt-10b): listed by CellChatDB; WNT signalling; secreted signaling; KEGG: mmu04310; PMID 23209147
4. wnt16: listed by CellChatDB; WNT signalling; secreted signaling; KEGG: mmu04310; PMID 23209147
5. wnt2 (Protein Wnt-2): listed by CellChatDB; WNT signalling; secreted signaling; KEGG: mmu04310; PMID 23209147
6. wnt2bb: listed by CellChatDB; WNT signalling; secreted signaling; KEGG: mmu04310; PMID 23209147
7. wnt3: listed by CellChatDB; WNT signalling; secreted signaling; KEGG: mmu04310; PMID 23209147
8. wnt3a: listed by CellChatDB; WNT signalling; secreted signaling; KEGG: mmu04310; PMID 23209147
9. wnt4: listed by CellChatDB; WNT signalling; secreted signaling; KEGG: mmu04310; PMID 23209147
10. wnt6b: listed by CellChatDB; WNT signalling; secreted signaling; KEGG: mmu04310; PMID 23209147
11. wnt7aa: listed by CellChatDB; WNT signalling; secreted signaling; KEGG: mmu04310; PMID 23209147
12. wnt7ab: listed by CellChatDB; WNT signalling; secreted signaling; KEGG: mmu04310; PMID 23209147
13. wnt7ba: listed by CellChatDB; WNT signalling; secreted signaling; KEGG: mmu04310; PMID 23209147
14. wnt7bb: listed by CellChatDB; WNT signalling; secreted signaling; KEGG: mmu04310; PMID 23209147
15. wnt8a (Protein Wnt-8a): listed by CellChatDB; WNT signalling; secreted signaling; KEGG: mmu04310; PMID 23209147
16. wnt8b (Protein Wnt-8b): listed by CellChatDB; WNT signalling; secreted signaling; KEGG: mmu04310; PMID 23209147
17. wnt9a: listed by CellChatDB; WNT signalling; secreted signaling; KEGG: mmu04310; PMID 23209147
18. wnt9b: listed by CellChatDB; WNT signalling; secreted signaling; KEGG: mmu04310; PMID 23209147

Receptor: fzd9b+lrp5